MapMan bin: Amino acid metabolism > degradation > branched-chain amino acid > leucine > methylglutaconyl-CoA hydratase
Species: Tarenaya hassleriana
Database: MapMan bin assignment (PLAZA 5.0)
Identifier: 4.2.7.5.3
Parent bin: Amino acid metabolism > degradation > branched-chain amino acid > leucine

Genes assigned to this bin (1):
- THA.LOC104807916
